EMBL GEMs Desulfonauticus submarinus DSM 15269: genome-scale metabolic model of Desulfonauticus submarinus DSM 15269
Built automatically with CarveMe from the RefSeq genome (Machado et al. 2018, PMID 30192979).

The model has 1125 reactions, 871 metabolites and 478 genes. Metabolites by compartment: cytosol 637, periplasm 145, extracellular space 89.
The model file names no subsystems; reactions are grouped by the subsystem or pathway that their identifiers have in BiGG, VMH, KEGG or MetaCyc, so a group may be only a fragment of its pathway.

Subsystems (reactions, genes):
- Glycerophospholipid metabolism: 122, 13
- Cell Envelope Biosynthesis: 119, 38
- Exchange and demand reactions: 90, 0
- Transport, Inner Membrane: 82, 32
- Nucleotide Salvage Pathway: 82, 38
- Cofactor and Prosthetic Group Biosynthesis: 77, 58
- Transport, Outer Membrane Porin: 49, 3
- Transport: 37, 36
- Lipopolysaccharide Biosynthesis / Recycling: 33, 22
- Membrane Lipid Metabolism: 31, 8
- Alternate Carbon Metabolism: 30, 32
- Arginine and proline metabolism: 24, 19
- Purine and Pyrimidine Biosynthesis: 22, 22
- Tyrosine, Tryptophan, and Phenylalanine Metabolism: 22, 24
- Transport, extracellular: 20, 12
- Inorganic Ion Transport and Metabolism: 18, 13
- Valine, leucine, and isoleucine metabolism: 16, 13
- Glycolysis / Gluconeogenesis: 15, 17
- Amino Acid Metabolism: 14, 11
- Threonine and Lysine Metabolism: 12, 9
- Murein Recycling: 11, 11
- Histidine metabolism: 10, 10
- Murein Biosynthesis: 9, 4
- Reactions with no subsystem: 9, 7
- Vitamins and Cofactor Biosynthesis: 9, 8
- Folate Metabolism: 8, 4
- Alanine and Aspartate Metabolism: 8, 10
- Citric Acid Cycle: 7, 6
- Cysteine Metabolism: 7, 10
- Pentose phosphate pathway: 7, 4
- Energy Metabolism: 6, 11
- NAD Metabolism: 6, 4
- Transport, Outer Membrane: 5, 2
- Methionine Metabolism: 5, 4
- Glutamate metabolism: 5, 9
- Pyruvate metabolism: 4, 2
- Nucleotides: 4, 2
- Fatty Acid Metabolism: 4, 0
- Anaplerotic Reactions: 4, 5
- Nucleotides and nucleic acids: 3, 2
- Riboflavin metabolism: 3, 2
- Lysine biosynthesis: 3, 1
- Nucleotide Metabolism: 3, 4
- Valine, leucine and isoleucine degradation: 3, 0
- Fatty acid activation: 3, 3
- TCA cycle: 3, 5
- Glycine and Serine Metabolism: 3, 3
- Amino acids and related molecules: 3, 4
- Central Metabolism: 3, 5
- Purine metabolism: 2, 0
- Tryptophan metabolism: 2, 2
- Sulfur metabolism: 2, 1
- Aromatic Compound degradation: 2, 0
- Pyrimidine metabolism: 2, 3
- Folate biosynthesis: 2, 1
- Methylglyoxal Metabolism: 2, 1
- Biomass and maintenance functions: 2, 2
- Gluconeogenesis: 2, 1
- Lipids: 1, 0
- Propanoate metabolism: 1, 1
- Pyruvate Met: 1, 1
- Thiamine metabolism: 1, 1
- Secondary transporters: 1, 0
- UTP/CTP de novo Synthesis: 1, 0
- Fatty Acid Degradation: 1, 2
- Fructose and mannose metabolism: 1, 1
- Wood Ljungadhl Pathway: 1, 1
- Galactose metabolism: 1, 0
- Glyoxylate Metabolism: 1, 0
- Glyoxylate and dicarboxylate metabolism: 1, 1
- Calvin cycle/Pentose phosphate pathway: 1, 0
- Butanoate metabolism: 1, 0
- Channel-type facilitator: 1, 2
- Polyprenyl Metabolism: 1, 1
- Inositol phosphate metabolism: 1, 1
- 1 2 Propanediol Catabolism: 1, 0
- Nitrogen metabolism: 1, 1
- Nicotinate and nicotinamide metabolism: 1, 1
- Nitrite metabolism: 1, 1
- Aromatic Acid Breakdown: 1, 0
- Pentose and glucuronate interconversions: 1, 0
- Alanine, aspartate and glutamate metabolism: 1, 1
- Oxidoreduction of electron transfer metabolites: 1, 0
- SUCC transport: 1, 1
- FUM transport: 1, 0
- Lipopolysaccharide biosynthesis: 1, 1
- Cofactor and Prosthetic Group Metabolism: 1, 2
- ATP-driven transport: 1, 10
- Glycine, serine, alanine, and threonine metabolism: 1, 1
- Oxidative Phosphorylation: 1, 3
- UREA CYCLE: 1, 0
- Aromatic Compounds Degradation, Toluene Pathway: 1, 0

Biomass reaction Biomass reaction: 0.000215957 10-Formyltetrahydrofolate + 0.497466 L-Alanine + 0.000215957 S-Adenosyl-L-methionine + 0.286451 L-Arginine + 0.233442 L-Asparagine + 0.233442 L-Aspartate + 52.4155 ATP + 0.00504062 Calcium + 0.00504062 Chloride + 0.000557809 Coenzyme A + 9.68419e-05 Co2+ + 0.129292 CTP + 0.000686609 Cu2+ + 0.0886878 L-Cysteine + 0.0253397 DATP + 0.0261638 DCTP + 0.0261638 DGTP + 0.0253397 DTTP + 0.000215957 Flavin adenine dinucleotide oxidized + 0.00650293 Fe2+ + 0.00756142 Fe3+ + 0.254849 L-Glutamine + 0.254849 L-Glutamate + 0.59329 Glycine + 0.208303 GTP + 47.0666 H2O + 0.0917461 L-Histidine + 0.281354 L-Isoleucine + 0.189029 Potassium + 0.436303 L-Leucine + 0.332324 L-Lysine + 0.148832 L-Methionine + 0.00840103 Magnesium + 0.000215957 5,10-Methylenetetrahydrofolate + 0.000669178 Mn2+ + 9.68419e-05 Menaquinol 8 + 0.00177318 Nicotinamide adenine dinucleotide + 0.000432883 Nicotinamide adenine dinucleotide phosphate + 0.179414 L-Phenylalanine + 0.214074 L-Proline + 0.000215957 Pyridoxal 5'-phosphate + 0.000215957 Riboflavin + 0.208977 L-Serine + 0.004201 Sulfate + 0.000215957 5,6,7,8-Tetrahydrofolate + 0.000215957 Thiamine diphosphate + 0.245675 L-Threonine + 0.0550478 L-Tryptophan + 0.133541 L-Tyrosine + 0.0968419 Undecaprenyl-diphospho-N-acetylmuramoyl-(N-acetylglucosamine)-L-ala-D-glu-meso-2,6-diaminopimeloyl-D-ala-D-ala + 0.139553 UTP + 0.409798 L-Valine + 0.000330231 Zinc => 52.2462 ADP + 52.2462 H+ + 52.242 Phosphate + 0.749462 Diphosphate